Ectoine biosynthesis in Marinobacter excellens LAMA 842

Class: Amine and polyamine biosynthesis. Proteins placed by automatic annotation (unreviewed entries).

Sub-pathway: L-ectoine from L-aspartate 4-semialdehyde
Step 1 of 3: diaminobutyrate--2-oxoglutarate transaminase (EC 2.6.1.76). Genes: J122_1387 (A0A137SE96)
  L-2,4-diaminobutanoate + 2-oxoglutarate = L-aspartate 4-semialdehyde + L-glutamate [RHEA:11160]
Step 2 of 3: diaminobutyrate acetyltransferase (EC 2.3.1.178). Genes: ectA (J122_1388, A0A137SEA3)
  L-2,4-diaminobutanoate + acetyl-CoA = (2S)-4-acetamido-2-aminobutanoate + CoA + H(+) [RHEA:16901]
Step 3 of 3: ectoine synthase (EC 4.2.1.108). Genes: ectC (J122_1449, A0A137SEI1)
  (2S)-4-acetamido-2-aminobutanoate = L-ectoine + H2O [RHEA:17281]
